Organism: Pyxidicoccus fallax. Proteins placed by automatic annotation (unreviewed entries).

Sub-pathway: L-cysteine from L-serine
Step 2 of 2: cysteine synthase (EC 2.5.1.47). Genes: cysK (HG543_25075, A0A848LK76), cysK (HG543_46930, A0A848LYB0)
  O-acetyl-L-serine + hydrogen sulfide = L-cysteine + acetate [RHEA:14829]

Pathway: L-cysteine biosynthesis (amino-acid biosynthesis) in Pyxidicoccus fallax.
